Organism: Heterocephalus glaber
Source: Rat Genome Database Pathway Ontology annotations
Evidence codes: ISO sequence orthology

Genes annotated directly: ISO from SMPDB (16):
Aoc1, Comt, Dbh, Dct, Ddc, Fah, Got1, Gstz1, Haao, Hgd, Hpd, Maoa, Mif, Pnmt, Tat, Tyr

Pathway: hawkinsinuria pathway
An autosomal dominant condition resulting from alterations in amino acid metabolism due to defects in the 4-hydroxyphenylpyruvate dioxygenase (HPD) gene.
Identifier: PW:0002380
Synonyms: hawkinsinuria disease pathway
Parent terms: is a inborn error of amino acid metabolism pathway
